Gut microbiome atlas model msp_1378: genome-scale metabolic model of unclassified Oscillibacter (metagenomic species pangenome msp_1378)
An automatically built model of a metagenomic species pangenome from the Human Gut Microbiome Atlas. It has no gene rules.

The model has 1155 reactions, 1208 metabolites and 0 genes. Metabolites by compartment: cytosol 1078, boundary 129, extracellularC 1.
The model file names no subsystems; reactions are grouped by the subsystem or pathway that their identifiers have in BiGG, VMH, KEGG or MetaCyc, so a group may be only a fragment of its pathway.

Subsystems (reactions, genes):
- Reactions with no subsystem: 328, 0
- Transport: 140, 0
- Exchange and demand reactions: 121, 0
- Purine metabolism: 52, 0
- Pyrimidine metabolism: 40, 0
- Porphyrin and chlorophyll metabolism: 35, 0
- Glycine, serine and threonine metabolism: 20, 0
- Arginine and proline metabolism: 20, 0
- Cysteine and methionine metabolism: 19, 0
- Terpenoid backbone biosynthesis: 15, 0
- Aminoacyl-tRNA biosynthesis: 15, 0
- Starch and sucrose metabolism: 14, 0
- Alanine, aspartate and glutamate metabolism: 14, 0
- Lysine biosynthesis: 14, 0
- Nicotinate and nicotinamide metabolism: 13, 0
- Amino sugar and nucleotide sugar metabolism: 11, 0
- Glycolysis / Gluconeogenesis: 11, 0
- Glycerophospholipid metabolism: 11, 0
- Glycerolipid metabolism: 11, 0
- Phenylalanine, tyrosine and tryptophan biosynthesis: 10, 0
- Drug metabolism - other enzymes: 10, 0
- Pantothenate and CoA biosynthesis: 9, 0
- Thiamine metabolism: 9, 0
- Pentose phosphate pathway: 9, 0
- Histidine metabolism: 9, 0
- One carbon pool by folate: 9, 0
- Peptidoglycan biosynthesis: 8, 0
- Galactose metabolism: 7, 0
- Glyoxylate and dicarboxylate metabolism: 7, 0
- Tryptophan metabolism: 7, 0
- Butanoate metabolism: 6, 0
- Riboflavin metabolism: 5, 0
- Vitamin B6 metabolism: 5, 0
- Pentose and glucuronate interconversions: 5, 0
- Methane metabolism: 5, 0
- Folate biosynthesis: 5, 0
- Selenocompound metabolism: 5, 0
- Chloroalkane and chloroalkene degradation: 5, 0
- Benzoate degradation: 4, 0
- Pyruvate metabolism: 4, 0
- Phenylalanine metabolism: 4, 0
- D-Glutamine and D-glutamate metabolism: 4, 0
- Ubiquinone and other terpenoid-quinone biosynthesis: 4, 0
- Primary bile acid biosynthesis: 4, 0
- Nitrogen metabolism: 3, 0
- Citrate cycle (TCA cycle): 3, 0
- Propanoate metabolism: 3, 0
- Tyrosine metabolism: 3, 0
- Fructose and mannose metabolism: 3, 0
- Ascorbate and aldarate metabolism: 3, 0
- Sphingolipid metabolism: 3, 0
- D-Alanine metabolism: 2, 0
- Synthesis and degradation of ketone bodies: 2, 0
- Glutathione metabolism: 2, 0
- Fatty acid biosynthesis: 2, 0
- Carbon fixation in photosynthetic organisms: 2, 0
- Streptomycin biosynthesis: 2, 0
- Inositol phosphate metabolism: 2, 0
- Cyanoamino acid metabolism: 2, 0
- Lysine degradation: 2, 0
- enterobacterial common antigen biosynthesis: 2, 0
- Atrazine degradation: 2, 0
- Naphthalene degradation: 2, 0
- adenosylcobalamin biosynthesis II (aerobic): 2, 0
- glycine betaine biosynthesis IV (from glycine): 2, 0
- Fatty Acid Degradation: 2, 0
- Ether lipid metabolism: 2, 0
- Lipoic acid metabolism: 2, 0
- (aminomethyl)phosphonate degradation: 1, 0
- pyruvate fermentation to acetate and lactate I: 1, 0
- Taurine and hypotaurine metabolism: 1, 0
- superoxide radicals degradation: 1, 0
- S-methyl-5-thio-alpha-D-ribose 1-phosphate degradation II: 1, 0
- beta-Alanine metabolism: 1, 0
- Valine, leucine and isoleucine biosynthesis: 1, 0
- 4-hydroxyphenylacetate degradation: 1, 0
- sedoheptulose bisphosphate bypass: 1, 0
- L-lysine biosynthesis I: 1, 0
- superpathway of seleno-compound metabolism: 1, 0
- Valine, leucine and isoleucine degradation: 1, 0
- lactose degradation II: 1, 0
- Phenylpropanoid biosynthesis: 1, 0
- Polycyclic aromatic hydrocarbon degradation: 1, 0
- Styrene degradation: 1, 0
- poly(ribitol phosphate) wall teichoic acid biosynthesis I (B. subtilis): 1, 0
- Aminobenzoate degradation: 1, 0
- Caprolactam degradation: 1, 0
- Limonene and pinene degradation: 1, 0
- Biosynthesis of ansamycins: 1, 0
- superpathway of L-arginine and L-ornithine degradation: 1, 0
- long-chain fatty acid activation: 1, 0
- N-Glycan biosynthesis: 1, 0
- S-adenosyl-L-methionine cycle I: 1, 0
- Glycosphingolipid biosynthesis - ganglio series: 1, 0
- Penicillin and cephalosporin biosynthesis: 1, 0
- UREA CYCLE: 1, 0
- vancomycin resistance I: 1, 0
- superpathway of cytosolic glycolysis (plants), pyruvate dehydrogenase and TCA cycle: 1, 0
- spermine and spermidine degradation I: 1, 0
- superpathway of phospholipid biosynthesis I (bacteria): 1, 0
- Flavone and flavonol biosynthesis: 1, 0
- 1,5-anhydrofructose degradation: 1, 0
- Phosphonate and phosphinate metabolism: 1, 0
- ATP biosynthesis: 1, 0
- L-leucine degradation I: 1, 0

Biomass reaction Biomass_Bacteria: 54.613 H2O + 59.98 ATP + 0.001787 NAD + 4.5e-05 NADH + 0.000335 NADPH + 0.000112 NADP + 0.000168 CoA + 0.01128 NH3 + 0.000223 FAD + 0.000223 Pyridoxal phosphate + 0.000223 S-Adenosyl-L-methionine + 0.000279 Acetyl-CoA + 0.2557 L-Glutamate + 0.000223 Heme + 0.003008 Mn2+ + 0.5953 Glycine + 0.003008 Zn2+ + 0.4991 L-Alanine + 0.2091 GTP + 0.3334 L-Lysine + 0.2342 L-Aspartate + 0.000223 GSH + 0.00376 Sulfate + 0.2874 L-Arginine + 0.1298 CTP + 0.2557 L-Glutamine + 0.2097 L-Serine + 0.000223 TPP + 0.003008 Cu2+ + 0.1493 L-Methionine + 0.1401 UTP + 0.004512 Ca2+ + 0.05523 L-Tryptophan + 0.18 L-Phenylalanine + 0.134 L-Tyrosine + 3.1e-05 Malonyl-CoA + 9.8e-05 Succinyl-CoA + 0.08899 L-Cysteine + 0.000223 Tetrahydrofolate + 0.004512 Cl- + 0.4378 L-Leucine + 0.02481 dATP + 0.03327 Putrescine + 0.0921 L-Histidine + 0.000223 5-10-Methylenetetrahydrofolate + 0.2148 L-Proline + 0.2342 L-Asparagine + 0.003008 Co2+ + 0.4119 L-Valine + 0.2465 L-Threonine + 0.000223 10-Formyltetrahydrofolate + 0.000223 Chorismate + 0.000223 Riboflavin + 0.02561 dGTP + 0.007519 Mg + 0.006744 Spermidine + 0.2823 L-Isoleucine + 0.000223 5-Methyltetrahydrofolate + 0.02561 dCTP + 0.02481 TTP + 0.000223 Siroheme + 5.5e-05 Bactoprenyl diphosphate + 0.006767 Fe2+ + 0.006767 fe3 + 0.001345 two linked disacharide tripeptide murein units (uncrosslinked, middle of chain) + 0.000605 two disacharide linked murein units, tripeptide crosslinked tetrapeptide (A2pm->D-ala) (middle of chain) + 0.005381 two linked disacharide tetrapeptide murein units (uncrosslinked, middle of chain) + 0.005448 two disacharide linked murein units, tetrapeptide corsslinked tetrapeptide (A2pm->D-ala) (middle of chain) + 0.000673 three disacharide linked murein units (tetrapeptide crosslinked tetrapeptide (A2pm->D-ala) & tetrapeptide corsslinked tetrapeptide (A2pm->D-ala)) (middle of chain) => 59.81 ADP + 58.8062 Phosphate + 0.7498 PPi + 59.81 H+ + Biomass